Spermidine biosynthesis in Streptomyces viridochromogenes DSM 40736

Class: Amine and polyamine biosynthesis. Proteins placed by automatic annotation (unreviewed entries).

Sub-pathway: spermidine from putrescine
Step 1 of 1: spermidine synthase (EC 2.5.1.16). Genes: speE (SSQG_04211, D9X2M4)
  S-adenosyl 3-(methylsulfanyl)propylamine + putrescine = S-methyl-5'-thioadenosine + spermidine + H(+) [RHEA:12721]
